One subsystem of AGORA2 Providencia rettgeri Dmel1, a genome-scale metabolic model of Providencia rettgeri Dmel1, version 2.01: 15 reactions and 8 genes.
Reactions are grouped by the subsystem they have in other AGORA2 strains.

reaction | equation | compartment | EC | gene rule | PMID
adenosylcobinamide-phosphate synthase | adenosyl-cobyric acid + 1-Aminopropan-2-ol + ATP -> Adenosyl cobinamide + ADP + H+ + phosphate | cytoplasm | 6.3.1.10 | 1141663.3.2696.peg | -
Adenosyl cobinamide kinase | Adenosyl cobinamide + ATP -> Adenosyl cobinamide phosphate + ADP + H+ | cytoplasm | 2.7.1.156 | - | -
Adenosyl cobinamide phosphate guanyltransferase | Adenosyl cobinamide phosphate + GTP + H+ -> Adenosine-GDP-cobinamide + Diphosphate | cytoplasm | 2.7.1.156 | - | -
Adenosylcobalamin 5-phosphate synthase | Adenosine-GDP-cobinamide + N1-(alpha-D-ribosyl)-5,6-dimethylbenzimidazole -> Adenosylcobalamin + GMP + H+ | cytoplasm | 3.1.3.73 | - | -
Cobinamide adenyltransferase | ATP + Cobinamide + H+ <-> Adenosyl cobinamide + triphosphate(5-) | cytoplasm | 2.5.1.17 | OOC_RS11470 | -
adenosylcobinamide-phosphate synthase | adenosyl-cobyric acid + D-1-Aminopropan-2-ol O-phosphate + ATP -> Adenosyl cobinamide phosphate + ADP + H+ + phosphate | cytoplasm | 6.3.1.10 | 1141663.3.2696.peg | -
Coenzyme B12 biosynthesis/Uroporphyrinogen III to Coenzyme B12 | 2 ATP + 2 L-glutamine + 2 H2O + Hydrogenobyrinate -> 2 ADP + 2 L-glutamate + 2 H+ + Hydrogenobyrinate a,c diamide + 2 phosphate | cytoplasm | - | WP_042851616.1 | -
Oxygen Independent coproporphyrinogen-III oxidase | 2 S-Adenosyl-L-methionine + Coproporphyrinogen III -> 2 CO2 + 2 5-Deoxyadenosine + 2 L-methionine + Protoporphyrinogen IX | cytoplasm | 1.3.99.22 | OOC_RS00640 | -
protoporphyrinogen oxidase (anaerobic) | 3 Fumarate + Protoporphyrinogen IX -> Protoporphyrin + 3 Succinate | cytoplasm | 1.3.3.4 | OOC_RS18635 | -
cob(I)yrinic acid a,c-diamide adenosyltransferase | ATP + Cob(I)yrinate a,c diamide + H+ -> Adenosyl cobyrinate diamide + triphosphate(5-) | cytoplasm | 2.5.1.17 | 1141663.3.2418_29.peg | -
alpha-ribazole 5-phosphate phosphatase | N1-(5-Phospho-alpha-D-ribosyl)-5,6-dimethylbenzimidazole + H2O -> phosphate + N1-(alpha-D-ribosyl)-5,6-dimethylbenzimidazole | cytoplasm | 3.1.3.- | - | -
S adenosyl L methionine uroporphyrinogen III C methyltransferase | S-Adenosyl-L-methionine + Uroporphyrinogen III <-> S-Adenosyl-L-homocysteine + H+ + Precorrin 1 | cytoplasm | - | OOC_RS16785 | -
S adenosyl L methionine precorrin 1 C methyltransferase | S-Adenosyl-L-methionine + Precorrin 1 <-> S-Adenosyl-L-homocysteine + dihydrosirohydrochlorin | cytoplasm | - | OOC_RS16785 | -
sirohydrochlorin dehydrogenase (NAD) | dihydrosirohydrochlorin + NAD+ -> H+ + NADH + sirohydrochlorin | cytoplasm | 1.3.1.76, 2.1.1.107 | 1141663.3.3525_1_2.peg or 1141663.3.3525_1_2.peg | -
sirohydrochlorin ferrochelatase | Fe2+ + sirohydrochlorin -> 3 H+ + Siroheme | cytoplasm | 2.1.1.107, 1.3.1.76, 4.99.1.4 | OOC_RS16785 | -

Genes: 1141663.3.2696.peg, OOC_RS11470, WP_042851616.1, OOC_RS00640, 1141663.3.2418_29.peg, OOC_RS16785, OOC_RS18635, 1141663.3.3525_1_2.peg

Subsystem: Vitamin B12 metabolism